Organism: Beta vulgaris
Source: MapMan bin assignment (PLAZA 5.0)

Component CSN1 (2):
EL10Ac1g00989 EL10Ac1g00724

Component CSN2 (2):
EL10Ac7g16998, EL10Ac1g01678

Component CSN3 (1):
EL10As11g23981

Component CSN4 (1):
EL10Ac8g20456

Component CSN5 (1):
EL10Ac2g03746

Component CSN6 (1):
EL10Ac8g20543

Component CSN7 (1):
EL10Ac1g00758

Component CSN8 (1):
EL10Ac2g03233

MapMan bin: Protein homeostasis > ubiquitin-proteasome system > ubiquitin-fold protein deconjugation > RUB deconjugation > COP9 signalosome complex
Identifier: 19.2.3.3.1
Parent bin: Protein homeostasis > ubiquitin-proteasome system > ubiquitin-fold protein deconjugation > RUB deconjugation
Child terms with annotated genes: Protein homeostasis > ubiquitin-proteasome system > ubiquitin-fold protein deconjugation > RUB deconjugation > COP9 signalosome complex > component CSN1 (2); Protein homeostasis > ubiquitin-proteasome system > ubiquitin-fold protein deconjugation > RUB deconjugation > COP9 signalosome complex > component CSN2 (2); Protein homeostasis > ubiquitin-proteasome system > ubiquitin-fold protein deconjugation > RUB deconjugation > COP9 signalosome complex > component CSN3 (1); Protein homeostasis > ubiquitin-proteasome system > ubiquitin-fold protein deconjugation > RUB deconjugation > COP9 signalosome complex > component CSN4 (1); Protein homeostasis > ubiquitin-proteasome system > ubiquitin-fold protein deconjugation > RUB deconjugation > COP9 signalosome complex > component CSN5 (1); Protein homeostasis > ubiquitin-proteasome system > ubiquitin-fold protein deconjugation > RUB deconjugation > COP9 signalosome complex > component CSN6 (1); Protein homeostasis > ubiquitin-proteasome system > ubiquitin-fold protein deconjugation > RUB deconjugation > COP9 signalosome complex > component CSN7 (1); Protein homeostasis > ubiquitin-proteasome system > ubiquitin-fold protein deconjugation > RUB deconjugation > COP9 signalosome complex > component CSN8 (1)
